# Solute transport > primary active transport > V-type ATPase complex > peripheral V1 subcomplex > subunit F

Organism: Lupinus albus
Source: MapMan bin assignment (PLAZA 5.0)

Genes assigned to this bin (3):
- Lalb_Chr12g0209211
- Lalb_Chr20g0122801
- Lalb_Chr20g0122811

Identifier: 24.1.1.2.6
Parent bin: Solute transport > primary active transport > V-type ATPase complex > peripheral V1 subcomplex
